Base excision repair - Aeromonas media
KEGG pathway amed03410
Organism: Aeromonas media (Prokaryotes > Bacteria > other Gammaproteobacteria > Aeromonas)
Derived from the reference map by orthology, which does not show that the pathway is active here.
Only part of this genome's gene assignments is listed here.
Class: Genetic Information Processing > Replication and repair

[Genes]
B224_1346: exodeoxyribonuclease III [K01142; EC 3.1.11.2]
B224_2087: endonuclease IV [K01151; EC 3.1.21.2]
B224_5653: 3-methyladenine DNA glycosylase [K01246; EC 3.2.2.20]
B224_3995: DNA ligase, NAD-dependent [K01972; EC 6.5.1.2]
B224_5732: DNA polymerase I [K02335; EC 2.7.7.7]
B224_0248: A/G-specific adenine glycosylase [K03575; EC 3.2.2.31]
B224_1051: uracil-DNA glycosylase [K03648; EC 3.2.2.27]
B224_1005: RecJ single-stranded-DNA-specific exonuclease [K07462; EC 3.1.-.-]
B224_5249: formamidopyrimidine-DNA glycosylase [K10563; EC 3.2.2.23, 4.2.99.18]
B224_1448: endonuclease III [K10773; EC 3.2.2.-, 4.2.99.18]
B224_4244: DNA methylation and regulatory protein [K13529; EC 3.2.2.21]
